Organism: Magnolia biondii
Source: MapMan bin assignment (PLAZA 5.0)

Genes assigned to this bin (1):
- MBI01_g44452_MAGBIO

MapMan bin: Lipid metabolism > phytosterol biosynthesis > phytosterol homeostasis > regulatory protein (HISE1)
Identifier: 5.5.5.1
Parent bin: Lipid metabolism > phytosterol biosynthesis > phytosterol homeostasis
